Nuclear receptors meta-pathway
Organism: Rattus norvegicus. WikiPathways WP2882.
This pathway was inferred from Homo sapiens pathway WP2882.gpml (WP2882_r126680) with a 90.0% conversion rate.
Classified as: transcription factor mediated signaling pathway; regulatory pathway

In the field of molecular biology, nuclear receptors are a class of proteins found within cells that are responsible for sensing steroid and thyroid hormones and certain other molecules. In response, these receptors work with other proteins to regulate the expression of specific genes, thereby controlling the development, homeostasis, and metabolism of the organism.

Nuclear receptors have the ability to directly bind to DNA and regulate the expression of adjacent genes, hence these receptors are classified as transcription factors. The regulation of gene expression by nuclear receptors generally only happens when a ligand is present. More specifically, ligand binding to a nuclear receptor results in a conformational change in the receptor, which, in turn, activates the receptor, resulting in up- or down-regulation of gene expression.

A unique property of nuclear receptors that differentiates them from other classes of receptors is their ability to directly interact with and control the expression of genomic DNA. As a consequence, nuclear receptors play key roles in both embryonic development and adult homeostasis. Nuclear receptors may be classified according to either mechanism or homology.
[From Wikipedia, the free encyclopedia]

Steps of the pathway:
- CAR/PXR Ligand -> Nr1i2
- CAR/PXR Ligand -> Nr1i3
- LXR ligand -> Nr1h3
- Nr1h3 -> Ligand [nucleus]
- Nr1h3 -| [fatty acid transport] [nucleus]
- AhR Ligand -> Ahr
- PPAR alpha ligand -> Ppara
- Ppara -> PPRE (Ppara:Rxra:Ligand:Co-activators complex)
- Ppara -| Srebf1 [nucleus]
- Src:Aip:Ahr:HSP90AA1:Ptges3 complex -> HSP90AA1
- Src:Aip:Ahr:HSP90AA1:Ptges3 complex -> (Aip, Src, Ptges3)
- Src:Aip:Ahr:HSP90AA1:Ptges3 complex -> Ahr:Ligand complex
- Dnajc7:Nr1i3:HSP90AA1 complex -> HSP90AA1
- Dnajc7:Nr1i3:HSP90AA1 complex -> Dnajc7
- Dnajc7:Nr1i3:HSP90AA1 complex -> Nr1i3:Ligand complex
- Nr1i3:Ligand complex -> PBREM (Rxra:Nr1i3:Ligand complex)
- Cdc37 -> Src:Cdc37 complex (dashed line)
- Src -> Src
- Src -> Egfr (dashed line)
- Egfr -> [EGFR pathway]
- [EGFR pathway] -> Tnf [nucleus]
- Tnf [nucleus] -| Cyp1a1 [nucleus]
- Tnf [nucleus] -> Cyp1b1 [nucleus]
- Ahr -> Arnt:Ahr:Ligand complex
- Arnt:Ahr:Ligand complex -> XRE (Arnt:Ahr:Ligand complex)
- Nr1h3:Ligand complex -> LXRE (Nr1h3:Ligand:Rxra complex)
- Arnt [nucleus] is linked to Arnt:Ahr:Ligand complex
- Co-activators [nucleus] binds PPRE (Ppara:Rxra:Ligand:Co-activators complex)
- Ahrr [nucleus] -| XRE (Arnt:Ahr:Ligand complex)
- Nfe2l2 [nucleus] -> Nfe2l2 [nucleus]
- Nfe2l2 [nucleus] -> Nfe2l2
- Nr1h3 [nucleus] -> Nr1h3 [nucleus]
- Nr1h3 [nucleus] -> Nr1h3
- ER ligand -> Esr1
- Esr1 -> Esr1:Ligand complex
- Esr1:Ligand complex -> 2xEsr1:2xLigand complex
- 2xEsr1:2xLigand complex -> ERE (2xEsr1:2xLigand complex)
- Nr1i2 [nucleus] -> Nr1i2
- Nr1i2 -> HSP90AA1:Nr1i2:Dnajc7 complex
- HSP90AA1:Nr1i2:Dnajc7 complex -> HSP90AA1
- HSP90AA1:Nr1i2:Dnajc7 complex -> Dnajc7
- HSP90AA1:Nr1i2:Dnajc7 complex -> Nr1i2:Ligand complex
- Nr1i2:Ligand complex -> XRE (Rxra:Nr1i2:Ligand complex)
- Nr1i3 [nucleus] -> Nr1i3
- Nr1i3 -> Nr1i3
- Ppara [nucleus] -> Ppara [nucleus]
- Ppara [nucleus] -> Ppara
- Rxra [nucleus] -> Rxra [nucleus]
- Rxra [nucleus] is linked to PPRE (Ppara:Rxra:Ligand:Co-activators complex)
- Rxra [nucleus] is linked to PBREM (Rxra:Nr1i3:Ligand complex)
- Rxra [nucleus] is linked to XRE (Rxra:Nr1i2:Ligand complex)
- Rxra [nucleus] is linked to LXRE (Nr1h3:Ligand:Rxra complex)
- GR ligand -> Nr3c1:HSP90AA1:Ptges3 complex
- Nr3c1:HSP90AA1:Ptges3 complex -> Nr3c1:Ligand complex
- Nr3c1:HSP90AA1:Ptges3 complex -> (HSP90AA1, Ptges3)
- Nr3c1:Ligand complex -> 2xNr3c1:2xLigand complex
- 2xNr3c1:2xLigand complex -> Ligand; Ligand; GRE (2xNr3c1 complex)
- 2xNr3c1:2xLigand complex -| Nfkb2 [nucleus]
- 2xNr3c1:2xLigand complex -| Jun [nucleus]
- 2xNr3c1:2xLigand complex -> nGRE (2xNr3c1:2xLigand complex)
- VDR ligand -> Vdr
- Vdr -> Vdr:Ligand complex
- Vdr:Ligand complex -| FXR Target genes [nucleus]
- Vdr:Ligand complex -> VDRE (Vdr:Ligand:Rxra complex) (with Rxra [nucleus])
- Nr0b2 [nucleus] -| (Cyp8b1, Cyp7a1)
- Nfe2l2:Ligand complex -> ARE (Rxra:Ligand:Nfe2l2 complex)
- FXR ligand -> Nr1h4
- Nr1h4 -> Nr1h4:Ligand complex
- Nr1h4:Ligand complex -> Nr1h4:Rxra:Ligand complex (with Rxra [nucleus])
- Nr1h4:Rxra:Ligand complex -> FXRE (Nr1h4:Rxra:Ligand complex)
- NRF2 ligand -> Keap1:Nfe2l2 complex
- Keap1:Nfe2l2 complex -> Nfe2l2 [nucleus] + Keap1
- Keap1:Nfe2l2 complex -> degradation

Also drawn, without a connecting line: Coregulators (Srpx2, Ncoa3, Nrip1, Psmc5, Ppargc1a, Ncoa1, Ncoa2); (Ktn1, Nav3, Amigo2, Pmp2); (CYP2B6, Cyp3a62, [Drug and steroid metabolism]); (Tsc22d3, Thbd, CCL20, Alox5ap, [Inflammation]); (Spry1, Tnfaip3, Birc3, S100P, Gadd45b, SNAI2, Mfge8, Cdkn1c, Birc2, [Growth and apoptosis]); (UGT1A3, UGT1A9, UGT1A4, UGT1A7, UGT1A6, Ugt1a3 (Ugt1a5), [Phase 2 metabolism]); (Cyp1a1, Cyp1b1, Cyp1a2, [Drug and steroid metabolism]); (Stat3, [Cell proliferation and apoptosis]); (UGT1A9, UGT1A3, UGT1A4, UGT1A6, Ugt1a3 (Ugt1a5), [Phase 2 metabolism]); (Slc26a2, Slc19a2, MT1IP, Stom, Scnn1a, [Transport]); (CYP2B6, CYP2C9 (Cyp2c7l1), Cyp3a62, [Drug and steroid metabolism]); (Pdk4, Acox1, Gpam, Pck1, [Metabolism]); (UGT1A9, [Phase 2 metabolism]); (Sertad2, Fgfbp1, Serpinb9, Cul1, [Growth and apoptosis]); (SULT2A1 (LOC134485278), Sult5a1, Cyp4a3, Alas1, Ehhadh, Foxo1); (Abcc3, Abcb1b (Abcb1a), Abcc2, [Multi-drug resistance]); (HSP90AA1, Dnajb1, HSPA1A, Serpina1, G6PD, Hsp90ab1, Sqstm1, PGD, Me1, Hmox1); Coregulators (Sp1, Jun); (Cyp3a62, Cyp2a3, CYP2B6, GSTA2 (Gsta3l1), CYP2C9 (Cyp2c7l1), CYP2C19 (Cyp2c7l1), [Drug and steroid metabolism]); (Cyp3a62, CYP2C9 (Cyp2c7l1), [Drug and steroid metabolism], Cyp2a3, CYP2C19 (Cyp2c7l1), GSTA2 (Gsta3l1), CYP2B6); (CCL2, Ptgs2, Il11, Pde4b, [Inflammation]); Co-activators; TATA box (Ncoa1, Ep300); (Abcc4, Abcb1b (Abcb1a), Abcc2, Abcc3, [Multi-drug resistance]); (B3gnt5, Angptl4, MGAM, Etnk2, [Metabolism]); (Slc7a11, GPX3, Txn1, Sod3, Txnrd3, Gsr, RGD1561661 (4933416E14Rikl), SRXN1, Gpx2, Txnrd1, FTH1, Prdx6, PRDX1, Ggt1, Gclc, [Antioxidant proteins], Gclm, BLVRB); Coregulators (Ncoa1, Ncoa2, Smc1a, Sp1, Ncoa6, Ppargc1a); Coregulators (Smarca1, Src, Gcc1, Kat2b, Ep300); (Epha2, Tgfb2, Hbegf, Epha3, Tgfa, Pdgfb, Tgfb1, Hgf, Egr1, Tgfbr2, FGF13, Ager, Nrg1, [Growth factors and receptors]); (SLC2A11, Slc2a1, Slc2a6, Slc2a10, Slc2a9, Abcc3, Abcc5, Slc2a7, Slc2a13, Slc2a4, Slc2a2, Abcc4, Slc2a8, Slc2a12, SLC2A14, Abcc2, Slc2a5, SLC2A3, [Transport], Slc5a2, Slc5a1, Slc5a4b, Slc5a10, Slc5a9, Slc5a6, Slc5a11, Slc5a12, Slc5a3, Slc5a7, Slc5a8, Slc5a5, Slc6a2, Slc6a1, Slc6a4, Slc6a11, Slc6a9, Slc6a6, Slc6a13, SLC6A14, Slc6a3, Slc6a7, Slc6a8, Slc6a5, Slc6a16, Slc6a15, Slc6a18, RGD1566368 (Slc6a20b), Slc6a17, Slc6a19, Slc39a2, Slc39a1, Slc39a4, Slc39a10, Slc39a9, Slc39a6, Slc39a11, Slc39a12, Slc39a3, Slc39a7, Slc39a8, Slc39a5, Slc39a13, Slc39a14); (Ppard, Mafg, [Transcription factors], Maff, Nfe2l2); (Abcg5, Abcg8, [Multi-drug resistance]); (UGT1A3, GSTA2 (Gsta3l1), Ugt1a3 (Ugt1a5), GSTA1 (Gsta3l1), UGT2B7, UGT1A9, GSTA3, AABR07014550.1 (Mgst3l1), Mgst2, Gstt2, GSTA4, UGT1A7, Gsta1, GSTT1, GSTP1, UGT1A4, UGT1A6, [Phase 2 proteins], GSTM5, Gstm1, Gstm2 (Gstm7), Gstm3 (Gstm5), Gstm4); ([Phase 2 metabolism], Ugt1a3 (Ugt1a5), UGT1A4, UGT1A6, UGT1A9, UGT1A3); (Slco1b2, Foxo1, Cyp4a3, SULT2A1 (LOC134485278)); (Cyp7a1, Fasn, Scd2); ([Cell proliferation and differentiation], Cdkn1b, Jund, Igfbp1, Jun, Il2,
Hes1); (Cyp7a1, SULT2A1 (LOC134485278)); (Il17b, Tgfb1, Il12a, Il12b, Ifng, Il1b, [Inflammation], Serpinb2, Mgst1); (Cavin2, Srgn, Adgrf4, Gpr153, Lrrc8a, Dnajc15, Tns4, Abhd2, Spink13, Prrg4); (Rgs2, Fgd4, Edn2, Sec14l1, Pou5f1, Epb41l4b, Cdc42ep3, Cpeb4, Ppp1r14c, Akap13, Tgfbr3, Ankrd1, Dner, [Signal transduction]); (Zic2, Bhlhe40, Arl5b, Ackr3, Enc1, Plk2, [Signal transduction]); Ehhadh; (Cyp2a3, Cesl1 (Ces1d), Ptgr1, Cbr1 (Cbr1l2), Aldh3a1, Cyp4a3, Ces5a, Nqo1, Adh7, Ces2g, Ces4a, Cbr3, CES3, [Phase 1 proteins]); Unknown [nucleus]; Ptpa [nucleus]; KLK15 [nucleus]; SCP2 [nucleus]; Acaa1a [nucleus]; AABR07036498.1 (LOC102553848) [nucleus]; Fabp1 [nucleus]; Slc27a1 [nucleus]; Cyp4a3 [nucleus]; Apoa1 [nucleus]; Cpt1a [nucleus]; Apoa2 [nucleus]; Cpt2 [nucleus]; Apoc3 [nucleus]; Acadm [nucleus]; Apoa5 [nucleus]; Pltp [nucleus]; Cyp7a1 [nucleus]; Cyp8b1 [nucleus]; Ccnd1 [nucleus]; Cdk1 [nucleus]; Cdk4 [nucleus]; Myc [nucleus]; Cyp3a62 [nucleus]; Fgf19 [nucleus]; SULT2A1 (LOC134485278) [nucleus]; UGT2B4 [nucleus]; Irs2 [nucleus]; Fkbp5 [nucleus]; Ip6k3 [nucleus]; Ppargc1a [nucleus]; Abcb4 [nucleus]; Nr0b2 [nucleus]; Abcb11 [nucleus]; Slc27a5 [nucleus]; Slc10a1 [nucleus]; Baat [nucleus]; Slco2b1 [nucleus]

Gene products (301): Slc7a11, Cyp2a3, HSP90AA1, Il17b, Slc26a2, Nr3c1, Keap1, Ccl2, Spry1, Ppard, Smarca1, Cavin2, Cyp3a62, Ncoa1, Epha2, Nr0b2, Tgfb2, Ktn1, Hbegf, Ces1d, Srgn, Ptgr1, Ppargc1a, Pdk4, Ugt1a3, Zic2, Tsc22d3, Abcb11, Ncoa2, Smc1a, Rgs2, Cbr1l2, Cyp1a1, Tgfb1, Bhlhe40, Arl5b, Il12a, Gsta3l1, Slc2a1, Epha3, Cyp2c7l1, Adgrf4, Baat, Gpx3, Ugt1a5, Tnfaip3, Aldh3a1, Src, Ugt1a9, B3gnt5, Fgd4, Abcc3, Mafg, Gpr153, Tgfa, Slc2a6, Dnajb1, Sp1, Cyp7a1, Cyp4a3, CES3, LOC134485278, Cap2, Ptgs2, Thbd, Cyp8b1, Il12b, Ifng, Ppara, Ugt2b7, Ces5a, Ccl20, Nav3, Edn2, Angptl4, Acox1, Pdgfb, Abcb1a, Slco2b1, Txn1, Ip6k3, Sec14l1, Slc7a5, Nfe2l2, Hspa1a, Abcg5, Irs2, Sod3, Pou5f1, Abcb4, Slc2a10, Il11, Dnajc7, Cyp1b1, Nfkb2, Mgst3l1, Txnrd3, Gsr, Nr1h4, Slc19a2, Il1b, Fkbp5, Ncoa6, Cyp1a2, Mgst2, Mgam, Maff, Gstt2, 4933416E14Rikl, Lrrc8a, Srxn1, Epb41l4b, Cdc42ep3, Birc3, Sertad2, Hgf, Slc10a1, Gpx2, Abcc2, Gpam, Sult5a1, Dnajc15, Jun, Slc2a9, Egr1, Etnk2, Gadd45b, Snai2, Cpeb4, Serpina1, Txnrd1, Pck1, Fth1, Stat3, Nqo1, Junb, G6pd, Ackr3, Amigo2, Adh7, Mfge8, Slc27a5, Tgfbr2, Prdx6, PRDX1, Stom, Scnn1a, Myof, Ggt1, Hsp90ab1, Nr1i3, Enc1, Ppp1r14c, Ces2g, Alox5ap, Sqstm1, Gclc, Gcc1, Ces4a, Fgf13, Pde4b, Abcc5, Slc2a7, Nr1h3, Slc2a13, Pgd, Slc2a4, Fasn, Gclm, Ager, Acaa1a, Cdkn1c, Rxra, Blvrb, Fgfbp1, Srebf1, Serpinb2, Slc2a2, Birc2, Pmp2, Gsta1, Akap13, Tns4, Nrg1, Kat2b, Gstt1, Me1, Abcc4, Hmox1, Polk, Alas1, Slc2a8, Cbr3, Esr1, Slc2a12, GSTP1, Ptpa, Ep300, Tgfbr3, Ankrd1, Abhd2, Spink13, Serpinb9, Ehhadh, Cul1, Dner, Plk2, Abcg8, Prrg4, Mgst1, Slc2a5, Slc2a3, Fgf19, Ahrr, Cdkn1b, Aip, Ahr, Jund, Igfbp1, Bax-ps2, Egfr, Tnf, Ptges3, Il2, Hes1, Arnt, Cdc37, Scp2, Cpt1a, Apoc3, Fabp1, Ccnd1, Pltp, LOC102553848, Apoa2, Cpt2, Apoa1, Acadm, Cdk4, Myc, Slc27a1, KLK15, Apoa5, Cdk1, Slco1b2, Nr1i2, Srpx2, Ncoa3, Foxo1, Nrip1, Psmc5, Vdr, Gstm5, Gstm1, Gstm7, Gstm4, Slc5a2, Slc5a1, Slc5a4b, Slc5a10, Slc5a9, Slc5a6, Slc5a11, Slc5a12, Slc5a3, Slc5a7, Slc5a8, Slc5a5, Slc6a2, Slc6a1, Slc6a4, Slc6a11, Slc6a9, Slc6a6, Slc6a13, Slc6a14, Slc6a3, Slc6a7, Slc6a8, Slc6a5, Slc6a16, Slc6a15, Slc6a18, Slc6a20b, Slc6a17, Slc6a19, Slc39a2, Slc39a1, Slc39a4, Slc39a10, Slc39a9, Slc39a6, Slc39a11, Slc39a12, Slc39a3, Slc39a7, Slc39a8, Slc39a5, Slc39a13, Slc39a14, Scd2

Small molecules: Ligand

Linked pathways: Bile acid neosynthesis; Bile acid & xenobiotics transport; Transcription factors; Phase 2 metabolism; Drug and steroid metabolism; Cell proliferation and differentiation; Metabolism; Cell proliferation and apoptosis; Antioxidant proteins; bile acid conjugation; Inflammation; EGFR pathway; Hepatocyte proliferation; mitochondrial omega-oxidation; Cholesterol catabolism; peroxisomal beta-oxidation; lipoprotein metabolism; fatty acid transport; mitochondrial beta-oxidation; Bile acid detoxification; Growth and apoptosis; Signal transduction; Transport; Nuclear receptors; Multi-drug resistance; Phase 1 proteins; Phase 2 proteins; Growth factors and receptors
Diagram labels: TATA box; CAR target genes; PXR target genes; PPAR alpha target genes; AhR target genes; Other; LXR target genes; ER target genes; GR stimulatory target genes; GR inhibitory target genes; NRF2 target genes; VDR target genes
Notes on components:
- Cyp7a1: is not affected in human
- Sult5a1: during fasting
- Ptpa: plays a role in translocation of CAR
- Ligand: Omeprazole, TCDD, PCB
- [Hepatocyte proliferation]: in mice (possibly also in humans?)
Literature for components:
- Il17b: PMID 20619336
- Nr3c1: PMID 12573484
- [Bile acid neosynthesis]: PMID 20399894
- CYP2B6: PMID 15581595
- Cyp3a62: PMID 18288955
- [Bile acid & xenobiotics transport]: PMID 20399894
- Nr0b2: PMID 15581595
- Ppargc1a: PMID 15581595
- UGT1A3: PMID 21420387
- Tgfb1: PMID 12573486
- Il12a: PMID 16289099
- CYP2C9 (Cyp2c7l1): PMID 18288955
- Ugt1a3 (Ugt1a5): PMID 21420387
- UGT1A9: PMID 21420387
- Abcc3: PMID 15581595
- Cyp7a1: PMID 15581595
- CES3: PMID 15598615
- Cap2: PMID 15598615
- Il12b: PMID 16289099
- Ifng: PMID 16289099
- [Transcription factors]: PMID 19321346
- UGT2B7: PMID 21420387
- SULT2A1 (LOC134485278): PMID 17595319
- Abcb1b (Abcb1a): PMID 12611900
- Slc7a5: PMID 20619336
- Cyp2a3: PMID 12611900
- Abcg5: PMID 21908933
- Nr1h4: PMID 20399894
- Il1b: PMID 12573486
- Cyp7a1: PMID 19106115
- Gpx2: PMID 15923610
- Abcc2: PMID 15581595
- UGT1A4: PMID 21420387
- Sult5a1: PMID 15004031
- Nqo1: PMID 21189866
- JUNB: PMID 12573486
- CYP2C19 (Cyp2c7l1): PMID 18288955
- Myof: PMID 20619336
- [Antioxidant proteins]: PMID 19321346
- UGT1A7: PMID 21420387
- Cyp3a62: PMID 15581595
- Cyp4a3: PMID 15581595
- [bile acid conjugation]: PMID 20399894
- Nr1h3: PMID 21908933
- Fasn: PMID 15581595
- Acaa1a: PMID 14999402
- Rxra: PMID 15610735, 11803135
- Srebf1: PMID 15581595
- UGT1A6: PMID 21420387
- Serpinb2: PMID 12573486
- Polk: PMID 12573486
- Alas1: PMID 12611900
- GSTA2 (Gsta3l1): PMID 12611900
- SULT2A1 (LOC134485278): PMID 14978251
- Esr1: PMID 21124311
- CYP2B6: PMID 18288955
- Ehhadh: PMID 15581595
- Cyp2a3: PMID 18288955
- Abcg8: PMID 21908933
- Mgst1: PMID 17944540
- Fgf19: PMID 15581595
- Ugt1a3 (Ugt1a5): PMID 11343253
- UGT1A6: PMID 21420387, 18288955, 17266942
- Ahrr: PMID 12573486
- Cdkn1b: PMID 12573486
- Cyp1b1: PMID 12573486, 18288955, 17266942, 15598615, 20619336
- Ugt1a3 (Ugt1a5): PMID 21420387, 18288955, 17266942
- Aldh3a1: PMID 20619336
- GSTA2 (Gsta3l1): PMID 18288955, 17266942
- Jund: PMID 17952121
- Nqo1: PMID 18288955, 17266942
- Igfbp1: PMID 15496506
- Nfe2l2: PMID 17266942
- AC095278.1 (Bax-ps2): PMID 12573486
- Jun: PMID 15897893
- Cyp1a2: PMID 12573486, 18288955, 17266942, 15598615, 20619336
- Il2: PMID 11120824
- Hes1: PMID 21226706
- Cyp1a1: PMID 12573486, 20619336, 17266942, 18288955, 15598615
- UGT1A9: PMID 21420387, 14999402
- Nr1h3: PMID 14999402
- SCP2: PMID 14999402
- Cpt1a: PMID 14999402
- Apoc3: PMID 14999402
- Fabp1: PMID 14999402
- Ccnd1: PMID 14999402
- Pltp: PMID 14999402
- AABR07036498.1 (LOC102553848): PMID 14999402
- Apoa2: PMID 14999402
- Cpt2: PMID 14999402
- Apoa1: PMID 14999402
- Cyp4a3: PMID 14999402
- Acadm: PMID 14999402
- Cdk4: PMID 14999402
- Cyp7a1: PMID 14999402
- Myc: PMID 14999402
- Slc27a1: PMID 14999402
- KLK15: PMID 14999402
- Apoa5: PMID 14999402
- Cdk1: PMID 14999402
- Cyp8b1: PMID 14999402
- Slco1b2: PMID 19129222
- Foxo1: PMID 15340055
- Cyp4a3: PMID 19129222
- Ugt1a3 (Ugt1a5): PMID 19129222
- Abcc4: PMID 19129222
- GSTA2 (Gsta3l1): PMID 19129222
- Abcb1b (Abcb1a): PMID 19129222
- Nr3c1: PMID 12573484, 15541765
- CYP2C9 (Cyp2c7l1): PMID 15581595
- [Bile acid detoxification]: PMID 20399894
- [Inflammation]: PMID 15501915
- [Growth and apoptosis]: PMID 15501915
- [Signal transduction]: PMID 15501915
- [Metabolism]: PMID 15501915
- [Transport]: PMID 15501915
- [Phase 1 proteins]: PMID 19321346
- [Phase 2 proteins]: PMID 19321346
- [Transport]: PMID 19321346
- [Growth factors and receptors]: PMID 19321346
References:
- Xu RX et al. (2004) A structural basis for constitutive activity in the human CAR/RXRalpha heterodimer. Mol Cell. PMID 15610735
- Sugatani J et al. (2001) The phenobarbital response enhancer module in the human bilirubin UDP-glucuronosyltransferase UGT1A1 gene and regulation by the nuclear receptor CAR. Hepatology. PMID 11343253
- Koehle C et al. (2007) Coordinate regulation of Phase I and II xenobiotic metabolisms by the Ah receptor and Nrf2. Biochem Pharmacol. PMID 17266942
- Le Vee M et al. (2010) Involvement of aryl hydrocarbon receptor in basal and 2,3,7,8-tetrachlorodibenzo-p-dioxin-induced expression of target genes in primary human hepatocytes. Toxicol In Vitro. PMID 20619336
- Echchgadda I et al. (2007) The xenobiotic-sensing nuclear receptors pregnane X receptor, constitutive androstane receptor, and orphan nuclear receptor hepatocyte nuclear factor 4alpha in the regulation of human steroid-/bile acid-sulfotransferase. Mol Endocrinol. PMID 17595319
- Bock KW (2011) From differential induction of UDP-glucuronosyltransferases in rat liver to characterization of responsible ligand-activated transcription factors, and their multilevel crosstalk in humans. Biochem Pharmacol. PMID 21420387
- Vezina CM et al. (2004) Subchronic exposure to TCDD, PeCDF, PCB126, and PCB153: effect on hepatic gene expression. Environ Health Perspect. PMID 15598615
- Drocourt L et al. (2002) Expression of CYP3A4, CYP2B6, and CYP2C9 is regulated by the vitamin D receptor pathway in primary human hepatocytes. J Biol Chem. PMID 11991950
- Weiss C et al. (2005) TCDD induces c-jun expression via a novel Ah (dioxin) receptor-mediated p38-MAPK-dependent pathway. Oncogene. PMID 15897893
- Handschin C et al. (2005) Regulatory network of lipid-sensing nuclear receptors: roles for CAR, PXR, LXR, and FXR. Arch Biochem Biophys. PMID 15581595
- Han S et al. (2009) Mechanism of vitamin D receptor inhibition of cholesterol 7alpha-hydroxylase gene transcription in human hepatocytes. Drug Metab Dispos. PMID 19106115
- Banning A et al. (2005) The GI-GPx gene is a target for Nrf2. Mol Cell Biol. PMID 15923610
- Mueller M et al. (2010) Nrf2 target genes are induced under marginal selenium-deficiency. Genes Nutr. PMID 21189866
- Gadaleta RM et al. (2010) Bile acids and their nuclear receptor FXR: Relevance for hepatobiliary and gastrointestinal disease. Biochim Biophys Acta. PMID 20399894
- Maglich JM et al. (2003) Identification of a novel human constitutive androstane receptor (CAR) agonist and its use in the identification of CAR target genes. J Biol Chem. PMID 12611900
- Cai Y et al. (2002) The role of hepatocyte RXR alpha in xenobiotic-sensing nuclear receptor-mediated pathways. Eur J Pharm Sci. PMID 11803135
- Rochette-Egly C et al. (2009) Dynamic and combinatorial control of gene expression by nuclear retinoic acid receptors (RARs). Nucl Recept Signal. PMID 19471584
- Hayes JD et al. (2009) NRF2 and KEAP1 mutations: permanent activation of an adaptive response in cancer. Trends Biochem Sci. PMID 19321346
- Timsit YE et al. (2007) CAR and PXR: the xenobiotic-sensing receptors. Steroids. PMID 17284330
- Rowlands JC et al. (1997) Aryl hydrocarbon receptor-mediated signal transduction. Crit Rev Toxicol. PMID 9099515
- Mandard S et al. (2004) Peroxisome proliferator-activated receptor alpha target genes. Cell Mol Life Sci. PMID 14999402
- Li AC et al. (2004) PPAR- and LXR-dependent pathways controlling lipid metabolism and the development of atherosclerosis. J Lipid Res. PMID 15489539
- Willson TM et al. (2002) PXR, CAR and drug metabolism. Nat Rev Drug Discov. PMID 12120277
- Marchand A et al. (2005) 2,3,7,8-Tetrachlorodibenzo-p-dioxin induces insulin-like growth factor binding protein-1 gene expression and counteracts the negative effect of insulin. Mol Pharmacol. PMID 15496506
- Tachibana K et al. (2005) Gene expression profiling of potential peroxisome proliferator-activated receptor (PPAR) target genes in human hepatoblastoma cell lines inducibly expressing different PPAR isoforms. Nucl Recept. PMID 16197558
- Hockley SL et al. (2007) AHR- and DNA-damage-mediated gene expression responses induced by benzo(a)pyrene in human cell lines. Chem Res Toxicol. PMID 17944540
- Echchgadda I et al. (2004) Dehydroepiandrosterone sulfotransferase is a target for transcriptional induction by the vitamin D receptor. Mol Pharmacol. PMID 14978251
- Hashimoto K et al. (2011) Crosstalk of thyroid hormone receptor and liver X receptor in lipid metabolism and beyond [Review]. Endocr J. PMID 21908933
- Hariparsad N et al. (2009) Identification of pregnane-X receptor target genes and coactivator and corepressor binding to promoter elements in human hepatocytes. Nucleic Acids Res. PMID 19129222
- Rodriguez-Sosa M et al. (2005) Over-production of IFN-gamma and IL-12 in AhR-null mice. FEBS Lett. PMID 16289099
- Pascussi JM et al. (2003) The expression of CYP2B6, CYP2C9 and CYP3A4 genes: a tangle of networks of nuclear and steroid receptors. Biochim Biophys Acta. PMID 12573484
- Gao H et al. (2008) Genome-wide identification of estrogen receptor alpha-binding sites in mouse liver. Mol Endocrinol. PMID 17901129
- Weiss C et al. (2008) TCDD deregulates contact inhibition in rat liver oval cells via Ah receptor, JunD and cyclin A. Oncogene. PMID 17952121
- Haarmann-Stemmann T et al. (2009) Growth factors, cytokines and their receptors as downstream targets of arylhydrocarbon receptor (AhR) signaling pathways. Biochem Pharmacol. PMID 18848820
- Mimura J et al. (2003) Functional role of AhR in the expression of toxic effects by TCDD. Biochim Biophys Acta. PMID 12573486
- Maglich JM et al. (2004) The nuclear receptor CAR is a regulator of thyroid hormone metabolism during caloric restriction. J Biol Chem. PMID 15004031
- Smoak KA et al. (2004) Mechanisms of glucocorticoid receptor signaling during inflammation. Mech Ageing Dev. PMID 15541765
- Kodama S et al. (2004) Nuclear receptors CAR and PXR cross talk with FOXO1 to regulate genes that encode drug-metabolizing and gluconeogenic enzymes. Mol Cell Biol. PMID 15340055
- Krogsdam AM et al. (2002) Nuclear receptor corepressor-dependent repression of peroxisome-proliferator-activated receptor delta-mediated transactivation. Biochem J. PMID 11903058
- Jeon MS et al. (2000) The murine IL-2 promoter contains distal regulatory elements responsive to the Ah receptor, a member of the evolutionarily conserved bHLH-PAS transcription factor family. J Immunol. PMID 11120824
- Pavek P et al. (2008) Xenobiotic-induced transcriptional regulation of xenobiotic metabolizing enzymes of the cytochrome P450 superfamily in human extrahepatic tissues. Curr Drug Metab. PMID 18288955
- Nilsson S et al. (2011) Estrogen receptors: therapies targeted to receptor subtypes. Clin Pharmacol Ther. PMID 21124311
- Lindsey S et al. (2011) The aryl hydrocarbon receptor (AHR) transcription factor regulates megakaryocytic polyploidization. Br J Haematol. PMID 21226706
- Wang JC et al. (2004) Chromatin immunoprecipitation (ChIP) scanning identifies primary glucocorticoid receptor target genes. Proc Natl Acad Sci U S A. PMID 15501915